Organism: Oryza brachyantha
Source: MapMan bin assignment (PLAZA 5.0)

Genes assigned to this bin (20):
LOC102713901, LOC102706256, OB08G25040, LOC102721422, OB06G17730, OB04G13100, OB01G44470, OB12G23450, LOC102718655, LOC102703660, OB01G44460, OB01G31160, OB04G22260, LOC102712543, OB0193G10020, OB11G18000, LOC102712265, LOC102706572, OB01G31150, LOC102718624

MapMan bin: Solute transport > carrier-mediated transport > APC superfamily > AAAP family > solute transporter (AAAP)
Identifier: 24.2.3.4.7
Parent bin: Solute transport > carrier-mediated transport > APC superfamily > AAAP family
